MapMan bin: Chromatin organisation > chromatin structure > DNA wrapping > histone (H2B)
Species: Amborella trichopoda
Database: MapMan bin assignment (PLAZA 5.0)
Identifier: 12.1.1.2
Parent bin: Chromatin organisation > chromatin structure > DNA wrapping

Genes assigned to this bin (6):
ATR0559G089 ATR0559G100 ATR0559G124 ATR0559G160 ATR0564G282 ATR1152G045
